Protoporphyrin-IX biosynthesis in Dicentrarchus labrax

Class: Porphyrin-containing compound metabolism. Proteins placed by automatic annotation (unreviewed entries).

Sub-pathway: 5-aminolevulinate from glycine
Step 1 of 1: 5-aminolevulinate synthase (EC 2.3.1.37). Genes: ENSDLAG00005004136.2 (A0A8C4DRF9), ENSDLAG00005005664.2 (A0A8C4DZH1), alas1 (A0A8C4ERI9)
  succinyl-CoA + glycine + H(+) = 5-aminolevulinate + CO2 + CoA [RHEA:12921]

Sub-pathway: coproporphyrinogen-III from 5-aminolevulinate
Step 1 of 4: porphobilinogen synthase (EC 4.2.1.24). Genes: ENSDLAG00005022688.2 (A0A8C4GUX9)
  2 5-aminolevulinate = porphobilinogen + 2 H2O + H(+) [RHEA:24064]
Step 2 of 4: hydroxymethylbilane synthase (EC 2.5.1.61). Genes: LOC127362286 (A0A8C4DWU6)
  4 porphobilinogen + H2O = hydroxymethylbilane + 4 NH4(+) [RHEA:13185]
Step 4 of 4: uroporphyrinogen decarboxylase (EC 4.1.1.37). Genes: urod (A0A8C4FAI3)
  uroporphyrinogen III + 4 H(+) = coproporphyrinogen III + 4 CO2 [RHEA:19865]
  uroporphyrinogen I + 4 H(+) = coproporphyrinogen I + 4 CO2 [RHEA:31239]

Not placed at a step:
Other members. Genes: LOC127362286 (A0A8C4DXF7)
